S-adenosyl-L-methionine biosynthesis in Plasmodium falciparum

Class: Amino-acid biosynthesis. Proteins placed by automatic annotation (unreviewed entries).

Sub-pathway: S-adenosyl-L-methionine from L-methionine
Step 1 of 1: methionine adenosyltransferase (EC 2.5.1.6). Genes: MAT (Q9GN14)
  L-methionine + ATP + H2O = S-adenosyl-L-methionine + phosphate + diphosphate [RHEA:21080]
